Organism: Lactuca sativa
Source: MapMan bin assignment (PLAZA 5.0)

Regulator (3):
Lsat_1_v5_gn_8_132041, Lsat_1_v5_gn_3_72560, Lsat_1_v5_gn_3_41501

MapMan bin: Cell cycle organisation > mitosis and meiosis > meiotic recombination > meiotic exit
Identifier: 13.3.5.6
Parent bin: Cell cycle organisation > mitosis and meiosis > meiotic recombination
Child terms with annotated genes: Cell cycle organisation > mitosis and meiosis > meiotic recombination > meiotic exit > meiotic exit regulator (MS5/TDM1) (3)
